Gluconeogenesis in Marinomonas piezotolerans

Class: Carbohydrate biosynthesis. Proteins placed by automatic annotation (unreviewed entries).

Member: pyruvate, water dikinase (EC 2.7.9.2). Genes: DN730_12500 (A0A370U869)
  pyruvate + ATP + H2O = phosphoenolpyruvate + AMP + phosphate + 2 H(+) [RHEA:11364]
Member: glucose-6-phosphate isomerase (EC 5.3.1.9). Genes: pgi (DN730_10670, A0A370U8I3)
  alpha-D-glucose 6-phosphate = beta-D-fructose 6-phosphate [RHEA:11816]
Member: triose-phosphate isomerase (EC 5.3.1.1). Genes: tpiA (DN730_08220, A0A370U9B6), DN730_09075 (A0A370U9U0)
  D-glyceraldehyde 3-phosphate = dihydroxyacetone phosphate [RHEA:18585]
Member: phosphoenolpyruvate carboxykinase (ATP) (EC 4.1.1.49). Genes: pckA (DN730_13385, A0A370U7I7)
  oxaloacetate + ATP = phosphoenolpyruvate + ADP + CO2 [RHEA:18617]
